A KEGG organism pathway
Organism: Kluyvera ascorbata (Prokaryotes > Bacteria > Enterobacteria > Kluyvera)
Projected from a reference pathway through KEGG orthologs, so not all of it need apply to this organism.

[Reactions]
2,5-Dichloro-carboxymethylenebut-2-en-4-olide => 2,5-Dichloro-4-oxohex-2-enedioate. 2,5-Dichloro-carboxymethylenebut-2-en-4-olide + H2O <=> 2,5-Dichloro-4-oxohex-2-enedioate (R06835, EC 3.1.1.45). Catalysed by carboxymethylenebutenolidase: KATP_43190.
cis-2-Chloro-4-carboxymethylenebut-2-en-1,4-olide => 2-Chloromaleylacetate. cis-2-Chloro-4-carboxymethylenebut-2-en-1,4-olide + H2O <=> 2-Chloromaleylacetate (R05511, EC 3.1.1.45). Catalysed by carboxymethylenebutenolidase: KATP_43190.
trans-4-Carboxymethylenebut-2-en-4-olide => 2-Maleylacetate. trans-4-Carboxymethylenebut-2-en-4-olide + H2O <=> 2-Maleylacetate (R06838, EC 3.1.1.45). Catalysed by carboxymethylenebutenolidase: KATP_43190.
4-Chlorocatechol => 3-Chloro-cis,cis-muconate. 4-Chlorocatechol + Oxygen <=> 3-Chloro-cis,cis-muconate (R04258, EC 1.13.11.1). Catalysed by catechol 1,2-dioxygenase: KATP_26390.
cis-4-Carboxymethylenebut-2-en-4-olide => 2-Maleylacetate. cis-4-Carboxymethylenebut-2-en-4-olide + H2O <=> 2-Maleylacetate (R03893, EC 3.1.1.45). Catalysed by carboxymethylenebutenolidase: KATP_43190.
3-Chloro-cis,cis-muconate => Protoanemonin. 3-Chloro-cis,cis-muconate <=> Protoanemonin + Hydrochloric acid + CO2 (R05390, EC 5.5.1.1). Catalysed by muconate cycloisomerase: KATP_26410.
Protoanemonin => cis-Acetylacrylate. Protoanemonin + H2O <=> cis-Acetylacrylate (R05510, EC 3.1.1.45). Catalysed by carboxymethylenebutenolidase: KATP_43190.
Tetrachlorocatechol => Tetrachloro-cis,cis-muconate. Tetrachlorocatechol + Oxygen <=> Tetrachloro-cis,cis-muconate (R09134, EC 1.13.11.1). Catalysed by catechol 1,2-dioxygenase: KATP_26390.
2,3,5-Trichlorodienelactone => 2,3,5-Trichloromaleylacetate. 2,3,5-Trichlorodienelactone + H2O <=> 2,3,5-Trichloromaleylacetate (R09136, EC 3.1.1.45). Catalysed by carboxymethylenebutenolidase: KATP_43190.

This pathway is Chlorocyclohexane and chlorobenzene degradation - Kluyvera ascorbata.
KEGG pathway kas00361
Class: Metabolism > Xenobiotics biodegradation and metabolism
